Tricarboxylic acid cycle in Hanseniaspora valbyensis NRRL Y-1626

Class: Carbohydrate metabolism. Proteins placed by automatic annotation (unreviewed entries).

Sub-pathway: succinate from succinyl-CoA (ligase route)
Step 1 of 1: succinate--CoA ligase (ADP-forming) (EC 6.2.1.5). Genes: HANVADRAFT_52020 (A0A1B7TGQ3)
  succinate + ATP + CoA = succinyl-CoA + ADP + phosphate [RHEA:17661]

Sub-pathway: fumarate from succinate (eukaryal route)
Step 1 of 1: succinate dehydrogenase (EC 1.3.5.1). Genes: HANVADRAFT_102919 (A0A1B7T7K9), HANVADRAFT_14081 (A0A1B7T968), HANVADRAFT_23886 (A0A1B7TE32)
  a quinone + succinate = fumarate + a quinol [RHEA:40523]

Not placed at a step:
Other members. Genes: HANVADRAFT_26470 (A0A1B7TAJ6)
